MapMan bin: Cellular respiration > oxidative phosphorylation > cytochrome c oxidase complex > plant-specific components > component Cox-X1
Species: Lotus japonicus
Database: MapMan bin assignment (MapMan store resource 543)
Identifier: 2.4.5.2.1
Parent bin: Cellular respiration > oxidative phosphorylation > cytochrome c oxidase complex > plant-specific components

Genes assigned to this bin (2):
- lotjagi1g1v0071800
- lotjagi5g1v0225100
